PPP2R5E: predicted functional interactions
Reactome functional interaction network. Organism: Homo sapiens.

- PPP2R5E has a predicted functional interaction (classifier score) with CSNK2B (0.94), PPP2R5A (0.94), PPP2R5C (0.93), YWHAE (0.89).